# Huntington disease - Myotis daubentonii (Daubenton's bat)
KEGG pathway mdt05016
Organism: Myotis daubentonii (Daubenton's bat) (Eukaryotes > Animals > Mammals > Chiroptera)
The steps and any description are KEGG's general ones. This genome's genes are matched to them by orthology.
Class: Human Diseases > Neurodegenerative disease

Huntington disease (HD) is an autosomal-dominant neurodegenerative disorder that primarily affects medium spiny striatal neurons (MSN). The symptoms are choreiform, involuntary movements, personality changes and dementia. HD is caused by a CAG repeat expansion in the IT15 gene, which results in a long stretch of polyglutamine (polyQ) close to the amino-terminus of the HD protein huntingtin (Htt). Mutant Htt (mHtt) has effects both in the cytoplasm and in the nucleus. Full-length huntingtin is cleaved by proteases in the cytoplasm, leading to the formation of cytoplasmic and neuritic aggregates. mHtt also alters vesicular transport and recycling, causes cytosolic and mitochondrial Ca2+  overload, triggers endoplasmic reticulum stress through proteasomal dysfunction, and impairs autophagy function, increasing neuronal death susceptibility. N-terminal fragments containing the polyQ strech translocate to the nucleus where they impair transcription and induce neuronal death.

[Interactions and regulation (reference wiring, genes placed by orthology)]
- HTT has lost its interaction with REST.
- The complex of REST + RCOR1 + SIN3A + HDAC1/HDAC2/132241130 [HDAC1_2] represses expression of BDNF.
- HTT has lost its interaction with the complex of CLTA/CLTB/CLTC + AP2A1 group (AP2A1, AP2A2, AP2B1, AP2M1, AP2S1, 132230694 [AP2B1]) + HIP1.
- HTT activates MAPK8/MAPK10/MAPK9.
- MAPK8/MAPK10/MAPK9 inhibits KIF5A group (KIF5A, KIF5C, KIF5B, KLC3, KLC1, KLC4, KLC2) by phosphorylation.
- HTT has lost its interaction with HIP1.
- The complex of HIP1 + IFT57 + CASP8 activates CASP3.
- The complex of CREB1 group (CREB1, CREB3, CREB3L4, CREB3L3, CREB3L1, CREB3L2, CREB5) + HTT + TAF4/TAF4B has lost its interaction with PPARGC1A.
- PPARGC1A has lost its interaction with TFAM, NRF1/132236720 [NRF1], SOD1, SOD2 and GPX1 group (GPX1, GPX7, GPX2, GPX8, GPX3, 132236589 [gpx]).
- HTT inhibits STX1A.
- STX1A inhibits CACNA1B.
- The complex of HTT + TP53 induces expression of BAX and BBC3.
- L-Glutamate activates GRM5, GRIN1/GRIN2B and GRIA1 group (GRIA1, GRIA2, GRIA4, 132225065 [GRIA3]).
- GRM5 activates 132212019 [GNAQ].
- 132212019 [GNAQ] activates PLCB2 group (PLCB2, PLCB4, PLCB1, PLCB3).
- PLCB2 group activates D-myo-Inositol 1,4,5-trisphosphate.
- D-myo-Inositol 1,4,5-trisphosphate activates ITPR1.
- DLG4 activates GRIN1/GRIN2B.
- Calcium cation activates TGM2.
- HTT activates ITPR1.
- HTT inhibits SDHA group (SDHA, SDHB, SDHC, SDHD, 132217291 [SDHB], 132225090 [SDHC], 132235245 [SDHD]) and UQCRFS1 group (UQCRFS1, CYC1, UQCRC1, UQCRC2, UQCRH, UQCRB, UQCRQ, UQCR10, 132213773 [QCR10]).
- HTT indirectly inhibits KCNJ10.
- The complex of ERN1 + TRAF2 activates MAP3K5.
- MAP3K5 activates MAP2K7.
- MAP2K7 activates MAPK8/MAPK10/MAPK9 by phosphorylation.
- HTT activates MAP3K10.
- HTT inhibits the complex of PSMA6 group (PSMA6, PSMA2, PSMA4, PSMA8, PSMA7, PSMA5, PSMA1, PSMA3, PSMB6, PSMB7, PSMB3, PSMB2, PSMB5, PSMB1, PSMB4, 132230050 [PSMA2], 132213345 [PSMA1], 132211293 [PSMB7], 132230628 [PSMB7]) + PSMC2 group (PSMC2, PSMC1, PSMC4, PSMC6, PSMC3, PSMC5, PSMD2, PSMD1, PSMD3, PSMD9, PSMD12, PSMD11, PSMD6, PSMD7, PSMD13, PSMD4, PSMD14, PSMD8, ADRM1, SEM1, 132240696 [PSMC1], 132224048 [RPN13]).
- MAP3K10 activates MAP2K7 by phosphorylation.
- CYCS activates CASP9.
- CASP9 activates CASP3.
- APAF1 activates CASP9.
- MTOR inhibits the complex of ULK1/ULK2 + ATG13/132222019 [ATG13] + RB1CC1 by phosphorylation.
- AMBRA1 activates 132222384 [BECN] by phosphorylation.
- HTT inhibits 132222384 [BECN].
- ATG2B/ATG2A binds WIPI1/WIPI2.
- RB1CC1 activates the complex of 132222384 [BECN] + PIK3R4 + NRBF2 + PIK3C3 + ATG14 by phosphorylation.
- The complex of 132222384 [BECN] + PIK3R4 + NRBF2 + PIK3C3 + ATG14 activates 1-Phosphatidyl-1D-myo-inositol 3-phosphate.
- 1-Phosphatidyl-1D-myo-inositol 3-phosphate activates WIPI1/WIPI2.

[Genes]
- SDHA (132233619): succinate dehydrogenase (ubiquinone) flavoprotein subunit [K00234; EC 1.3.5.1]
- 132217291: succinate dehydrogenase (ubiquinone) iron-sulfur subunit [K00235; EC 1.3.5.1]
- SDHB (132231623): succinate dehydrogenase (ubiquinone) iron-sulfur subunit [K00235; EC 1.3.5.1]
- SDHC (132220732): succinate dehydrogenase (ubiquinone) cytochrome b560 subunit [K00236]
- 132225090: succinate dehydrogenase (ubiquinone) cytochrome b560 subunit [K00236]
- 132235245: succinate dehydrogenase (ubiquinone) membrane anchor subunit [K00237]
- SDHD (132240549): succinate dehydrogenase (ubiquinone) membrane anchor subunit [K00237]
- UQCRFS1 (132217632): ubiquinol-cytochrome c reductase iron-sulfur subunit [K00411; EC 7.1.1.8]
- CYC1 (132219846): ubiquinol-cytochrome c reductase cytochrome c1 subunit [K00413]
- UQCRC1 (132215884): ubiquinol-cytochrome c reductase core subunit 1 [K00414]
- UQCRC2 (132232642): ubiquinol-cytochrome c reductase core subunit 2 [K00415]
- UQCRH (132231243): ubiquinol-cytochrome c reductase subunit 6 [K00416]
- UQCRB (132219702): cytochrome b-c1 complex subunit 7 [K00417]
- UQCRQ (132235642): ubiquinol-cytochrome c reductase subunit 8 [K00418]
- UQCR10 (132222060): ubiquinol-cytochrome c reductase subunit 9 [K00419]
- 132213773: cytochrome b-c1 complex subunit 10-like [K00420]
- GPX1 (132215860): glutathione peroxidase [K00432; EC 1.11.1.9]
- GPX7 (132231074): glutathione peroxidase [K00432; EC 1.11.1.9]
- GPX2 (132233225): glutathione peroxidase [K00432; EC 1.11.1.9]
- GPX8 (132233796): glutathione peroxidase [K00432; EC 1.11.1.9]
- GPX3 (132235860): glutathione peroxidase [K00432; EC 1.11.1.9]
- 132236589: glutathione peroxidase [K00432; EC 1.11.1.9]
- PIK3C3 (132239976): phosphatidylinositol 3-kinase catalytic subunit type 3 isoform X1 [K00914; EC 2.7.1.137]
- APAF1 (132227137): apoptotic protease-activating factor [K02084]
- ATP5PB (132220557): F-type H+-transporting ATPase subunit b [K02127]
- 132223824: F-type H+-transporting ATPase subunit b [K02127]
- 132217505: F-type H+-transporting ATPase subunit c [K02128]
- ATP5MC1 (132218866): F-type H+-transporting ATPase subunit c [K02128]
- ATP5MC2 (132227683): F-type H+-transporting ATPase subunit c [K02128]
- 132231053: F-type H+-transporting ATPase subunit c [K02128]
- ATP5MC3 (132238508): F-type H+-transporting ATPase subunit c [K02128]
- ATP5PF (132230006): F-type H+-transporting ATPase subunit 6 [K02131]
- ATP5F1A (132239986): F-type H+-transporting ATPase subunit alpha [K02132]
- 132213196: F-type H+-transporting ATPase subunit beta [K02133; EC 7.1.2.2]
- ATP5F1B (132227777): F-type H+-transporting ATPase subunit beta [K02133; EC 7.1.2.2]
- 132217893: F-type H+-transporting ATPase subunit delta [K02134]
- ATP5F1D (132235277): F-type H+-transporting ATPase subunit delta [K02134]
- 132219651: ATP synthase subunit epsilon, mitochondrial [K02135]
- ATP5F1E (132239191): ATP synthase subunit epsilon, mitochondrial [K02135]
- ATP5F1C (132215513): F-type H+-transporting ATPase subunit gamma [K02136]
- ATP5PO (132229848): F-type H+-transporting ATPase subunit O [K02137]
- 132214533: ATP synthase subunit d, mitochondrial-like [K02138]
- ATP5PD (132219077): ATP synthase subunit d, mitochondrial [K02138]
- BAX (132216620): apoptosis regulator BAX [K02159]
- CASP3 (132228749): caspase-3 isoform X1 [K02187; EC 3.4.22.56]
- COX4I1 (132217114): cytochrome c oxidase subunit 4 isoform 1, mitochondrial [K02263]
- COX5A (132211940): cytochrome c oxidase subunit 5a [K02264]
- COX5B (132213043): cytochrome c oxidase subunit 5b [K02265]
- COX6A2 (132232322): cytochrome c oxidase subunit 6A2, mitochondrial [K02266]
- COX8A (132241488): cytochrome c oxidase subunit 8 [K02273]
- 132213345: 20S proteasome subunit alpha 6 [K02725; EC 3.4.25.1]
- PSMA1 (132241002): proteasome subunit alpha type-1 isoform X1 [K02725; EC 3.4.25.1]
- PSMA2 (132211154): proteasome subunit alpha type-2 [K02726; EC 3.4.25.1]
- 132230050: 20S proteasome subunit alpha 2 [K02726; EC 3.4.25.1]
- PSMA3 (132233793): proteasome subunit alpha type-3 [K02727; EC 3.4.25.1]
- PSMA4 (132222782): proteasome subunit alpha type-4 [K02728; EC 3.4.25.1]
- PSMA5 (132221362): proteasome subunit alpha type-5 [K02729; EC 3.4.25.1]
- PSMA6 (132241739): proteasome subunit alpha type-6 isoform X1 [K02730; EC 3.4.25.1]
- PSMA8 (132239102): proteasome subunit alpha-type 8 isoform X1 [K02731; EC 3.4.25.1]
- PSMA7 (132239173): proteasome subunit alpha type-7 [K02731; EC 3.4.25.1]
- PSMB1 (132236685): proteasome subunit beta type-1 [K02732; EC 3.4.25.1]
- PSMB2 (132231324): proteasome subunit beta type-2 isoform X1 [K02734; EC 3.4.25.1]
- PSMB3 (132218926): proteasome subunit beta type-3 [K02735; EC 3.4.25.1]
- PSMB4 (132221299): proteasome subunit beta type-4 [K02736; EC 3.4.25.1]
- PSMB5 (132240515): proteasome subunit beta type-5 [K02737; EC 3.4.25.1]
- PSMB6 (132218135): proteasome subunit beta type-6 isoform X1 [K02738; EC 3.4.25.1]
- 132211293: 20S proteasome subunit beta 2 [K02739; EC 3.4.25.1]
- PSMB7 (132212372): proteasome subunit beta type-7 isoform X1 [K02739; EC 3.4.25.1]
- 132230628: 20S proteasome subunit beta 2 [K02739; EC 3.4.25.1]
- POLR2A (132218072): DNA-directed RNA polymerase II subunit RPB1 [K03006; EC 2.7.7.6]
- POLR2L (132241604): DNA-directed RNA polymerases I, II, and III subunit RPABC5 [K03007]
- POLR2J (132233229): DNA-directed RNA polymerase II subunit RPB11 [K03008]
- POLR2C (132217546): DNA-directed RNA polymerase II subunit RPB3 [K03011]
- 132221323: DNA-directed RNA polymerase II subunit RPB4 [K03012]
- POLR2D (132238745): DNA-directed RNA polymerase II subunit RPB4 [K03012]
- POLR2E (132235292): DNA-directed RNA polymerases I, II, and III subunit RPABC1 [K03013]
- POLR2F (132226985): DNA-directed RNA polymerases I, II, and III subunit RPABC2 [K03014]
- 132235599: DNA-directed RNA polymerases I, II, and III subunit RPABC2 [K03014]
- POLR2G (132241523): (RefSeq) DNA-directed RNA polymerase II subunit RPB7 [K03015]
- POLR2H (132230178): DNA-directed RNA polymerases I, II, and III subunit RPABC3 [K03016]
- POLR2I (132216962): DNA-directed RNA polymerase II subunit RPB9 [K03017]
- PSMD2 (132230172): 26S proteasome non-ATPase regulatory subunit 2 [K03028]
- PSMD4 (132220584): 26S proteasome non-ATPase regulatory subunit 4 isoform X1 [K03029]
- PSMD14 (132238599): 26S proteasome non-ATPase regulatory subunit 14 [K03030]
- PSMD8 (132216938): 26S proteasome non-ATPase regulatory subunit 8 [K03031]
- PSMD1 (132238339): 26S proteasome non-ATPase regulatory subunit 1 [K03032]
- PSMD3 (132218957): 26S proteasome non-ATPase regulatory subunit 3 [K03033]
- PSMD12 (132218597): 26S proteasome non-ATPase regulatory subunit 12 [K03035]
- PSMD11 (132218367): 26S proteasome non-ATPase regulatory subunit 11 [K03036]
- PSMD6 (132215230): 26S proteasome non-ATPase regulatory subunit 6 [K03037]
- PSMD7 (132217407): 26S proteasome non-ATPase regulatory subunit 7 isoform X1 [K03038]
- PSMD13 (132241593): 26S proteasome non-ATPase regulatory subunit 13 [K03039]
- PSMC2 (132243129): 26S proteasome regulatory subunit 7 [K03061]
- PSMC1 (132230582): 26S proteasome regulatory subunit 4 [K03062]
- 132240696: 26S proteasome regulatory subunit T2 [K03062]
- PSMC4 (132216893): 26S proteasome regulatory subunit 6B [K03063]
- PSMC6 (132234651): 26S proteasome regulatory subunit 10B isoform X1 [K03064]
- PSMC3 (132241194): 26S proteasome regulatory subunit 6A [K03065]
- PSMC5 (132218574): 26S proteasome regulatory subunit 8 isoform X1 [K03066]
- TBPL2 (132217383): transcription initiation factor TFIID TATA-box-binding protein [K03120]
- TBP (132236684): transcription initiation factor TFIID TATA-box-binding protein [K03120]
- TBPL1 (132236905): transcription initiation factor TFIID TATA-box-binding protein [K03120]
- TAF4 (132239176): transcription initiation factor TFIID subunit 4 [K03129]
- TAF4B (132240063): transcription initiation factor TFIID subunit 4 [K03129]
- TRAF2 (132212630): TNF receptor-associated factor 2 [K03173; EC 2.3.2.27]
- NDUFS1 (132238156): NADH dehydrogenase (ubiquinone) Fe-S protein 1 [K03934; EC 7.1.1.2]
- NDUFS2 (132220907): NADH dehydrogenase (ubiquinone) Fe-S protein 2 [K03935; EC 7.1.1.2]
- NDUFS3 (132241186): NADH dehydrogenase (ubiquinone) Fe-S protein 3 [K03936; EC 7.1.1.2]
- NDUFS4 (132233789): NADH dehydrogenase (ubiquinone) Fe-S protein 4 [K03937]
- NDUFS6 (132233643): NADH dehydrogenase (ubiquinone) Fe-S protein 6 [K03939]
- NDUFS7 (132235283): NADH dehydrogenase (ubiquinone) Fe-S protein 7 [K03940; EC 7.1.1.2]
- NDUFS8 (132241323): NADH dehydrogenase (ubiquinone) Fe-S protein 8 [K03941; EC 7.1.1.2]
- NDUFV1 (132241326): NADH dehydrogenase (ubiquinone) flavoprotein 1 [K03942; EC 7.1.1.2]
- NDUFV2 (132239776): NADH dehydrogenase (ubiquinone) flavoprotein 2 [K03943; EC 7.1.1.2]
- 132229676: NADH dehydrogenase (ubiquinone) flavoprotein 3 [K03944]
- NDUFV3 (132229920): NADH dehydrogenase (ubiquinone) flavoprotein 3 [K03944]
- NDUFA1 (132224502): NADH dehydrogenase (ubiquinone) 1 alpha subcomplex subunit 1 [K03945]
- 132227200: NADH dehydrogenase (ubiquinone) 1 alpha subcomplex subunit 1 [K03945]
- NDUFA2 (132235751): NADH dehydrogenase (ubiquinone) 1 alpha subcomplex subunit 2 [K03946]
- COXFA4L2 (132227799): NADH dehydrogenase (ubiquinone) 1 alpha subcomplex subunit 4 [K03948]
- 132236485: NADH dehydrogenase (ubiquinone) 1 alpha subcomplex subunit 4 [K03948]
- COXFA4 (132242984): NADH dehydrogenase (ubiquinone) 1 alpha subcomplex subunit 4 [K03948]
- NDUFA5 (132242707): NADH dehydrogenase (ubiquinone) 1 alpha subcomplex subunit 5 [K03949]
- NDUFA6 (132225843): NADH dehydrogenase (ubiquinone) 1 alpha subcomplex subunit 6 [K03950]
- NDUFA7 (132234675): NADH dehydrogenase (ubiquinone) 1 alpha subcomplex subunit 7 [K03951]
- NDUFA8 (132212306): NADH dehydrogenase (ubiquinone) 1 alpha subcomplex subunit 8 [K03952]
- NDUFA9 (132228036): NADH dehydrogenase (ubiquinone) 1 alpha subcomplex subunit 9 [K03953]
- NDUFA10 (132238422): NADH dehydrogenase (ubiquinone) 1 alpha subcomplex subunit 10 [K03954]
- NDUFAB1 (132232663): NADH dehydrogenase (ubiquinone) 1 alpha/beta subcomplex 1, acyl-carrier protein [K03955]
- NDUFA11 (132235137): NADH dehydrogenase (ubiquinone) 1 alpha subcomplex subunit 11 [K03956]
- NDUFB1 (132230438): NADH dehydrogenase (ubiquinone) 1 beta subcomplex subunit 1 [K03957]
- NDUFB2 (132242839): NADH dehydrogenase (ubiquinone) 1 beta subcomplex subunit 2 [K03958]
- NDUFB3 (132238112): NADH dehydrogenase (ubiquinone) 1 beta subcomplex subunit 3 [K03959]
- NDUFB4 (132230368): NADH dehydrogenase (ubiquinone) 1 beta subcomplex subunit 4 [K03960]
- NDUFB5 (132230135): NADH dehydrogenase (ubiquinone) 1 beta subcomplex subunit 5 [K03961]
- 132233203: NADH dehydrogenase (ubiquinone) 1 beta subcomplex subunit 5 [K03961]
- NDUFB6 (132212058): NADH dehydrogenase (ubiquinone) 1 beta subcomplex subunit 6 [K03962]
- NDUFB7 (132234978): NADH dehydrogenase (ubiquinone) 1 beta subcomplex subunit 7 [K03963]
- NDUFB8 (132214240): NADH dehydrogenase (ubiquinone) 1 beta subcomplex subunit 8 [K03964]
- NDUFB9 (132219963): NADH dehydrogenase (ubiquinone) 1 beta subcomplex subunit 9 [K03965]
- NDUFB10 (132232926): NADH dehydrogenase (ubiquinone) 1 beta subcomplex subunit 10 [K03966]
- NDUFC1 (132235520): NADH dehydrogenase (ubiquinone) 1 subunit C1 [K03967]
- NDUFC2 (132240755): NADH dehydrogenase (ubiquinone) 1 subunit C2 [K03968]
- BDNF (132241082): LOW QUALITY PROTEIN: brain-derived neurotrophic factor [K04355]
- CASP8 (132238125): caspase-8 isoform X1 [K04398; EC 3.4.22.61]
- CASP9 (132231654): caspase-9 [K04399; EC 3.4.22.62]
- MAP3K10 (132216892): mitogen-activated protein kinase kinase kinase 10 isoform X1 [K04418; EC 2.7.11.25]
- MAP3K5 (132236918): mitogen-activated protein kinase kinase kinase 5 isoform X1 [K04426; EC 2.7.11.25]
- MAP2K7 (132234663): dual specificity mitogen-activated protein kinase kinase 7 isoform X1 [K04431; EC 2.7.12.2]
- MAPK8 (132214715): mitogen-activated protein kinase 8 isoform X1 [K04440; EC 2.7.11.24]
- MAPK10 (132216708): mitogen-activated protein kinase 10 isoform X1 [K04440; EC 2.7.11.24]
- MAPK9 (132234601): mitogen-activated protein kinase 9 isoform X1 [K04440; EC 2.7.11.24]
- TP53 (132218058): cellular tumor antigen p53 isoform X1 [K04451]
- EP300 (132226911): histone acetyltransferase p300 isoform X1 [K04498; EC 2.3.1.48]
- CREBBP (132233019): CREB-binding protein isoform X1 [K04498; EC 2.3.1.48]
- HTT (132222033): (RefSeq) huntingtin isoform X1 [K04533]
- HIP1 (132233201): huntingtin interacting protein 1 [K04559]
- STX1A (132233189): syntaxin 1A [K04560]
- SOD2 (132236730): superoxide dismutase, Fe-Mn family [K04564; EC 1.15.1.1]
- SOD1 (132229827): superoxide dismutase, Cu-Zn family [K04565; EC 1.15.1.1]
- GRM5 (132240693): metabotropic glutamate receptor 5 [K04604]
- 132212019: guanine nucleotide-binding protein G(q) subunit alpha [K04634]
- IFT57 (132230442): intraflagellar transport protein 57 [K04638]
- CLTA (132212144): clathrin light chain A [K04644]
- CLTB (132235602): clathrin light chain B [K04645]
- CLTC (132218523): clathrin heavy chain [K04646]
- DCTN1 (132213195): dynactin 1 [K04648]
- SP1 (132227671): transcription factor Sp1 [K04684]
- CACNA1B (132212581): voltage-dependent N-type calcium channel subunit alpha-1B isoform X1 [K04849]
- ITPR1 (132215779): inositol 1,4,5-trisphosphate receptor type 1 isoform X1 [K04958]
- KCNJ10 (132221006): potassium inwardly-rectifying channel subfamily J member 10 [K05003]
- GRIA1 (132235885): glutamate receptor 1 [K05197]
- GRIA2 (132235411): glutamate receptor 2 [K05198]
- 132225065: glutamate receptor 3 [K05199]
- GRIA4 (132240573): glutamate receptor 4 [K05200]
- GRIN1 (132212602): glutamate receptor ionotropic, NMDA 1 isoform X1 [K05208]
- GRIN2B (132227322): glutamate receptor ionotropic, NMDA 2B [K05210]
- SLC1A2 (132241263): solute carrier family 1 (glial high affinity glutamate transporter), member 2 [K05613]
- SLC1A3 (132233753): solute carrier family 1 (glial high affinity glutamate transporter), member 3 [K05614]
- TGM2 (132239613): transglutaminase 2 [K05625; EC 2.3.2.13]
- PLCB2 (132239051): 1-phosphatidylinositol 4,5-bisphosphate phosphodiesterase beta-2 [K05858; EC 3.1.4.11]
- PLCB4 (132239361): 1-phosphatidylinositol 4,5-bisphosphate phosphodiesterase beta-4 isoform X1 [K05858; EC 3.1.4.11]
- PLCB1 (132239363): 1-phosphatidylinositol 4,5-bisphosphate phosphodiesterase beta-1 isoform X1 [K05858; EC 3.1.4.11]
- PLCB3 (132241471): 1-phosphatidylinositol 4,5-bisphosphate phosphodiesterase beta-3 [K05858; EC 3.1.4.11]
- VDAC1 (132235649): voltage-dependent anion channel protein 1 [K05862]
- 132211526: solute carrier family 25 (mitochondrial adenine nucleotide translocator), member 4/5/6/31 [K05863]
- SLC25A6 (132224881): solute carrier family 25 (mitochondrial adenine nucleotide translocator), member 4/5/6/31 [K05863]
- SLC25A5 (132225095): solute carrier family 25 (mitochondrial adenine nucleotide translocator), member 4/5/6/31 [K05863]
- SLC25A4 (132228740): solute carrier family 25 (mitochondrial adenine nucleotide translocator), member 4/5/6/31 [K05863]
- SLC25A31 (132234306): solute carrier family 25 (mitochondrial adenine nucleotide translocator), member 4/5/6/31 [K05863]
- CREB1 (132238165): cyclic AMP-responsive element-binding protein 1 isoform X1 [K05870]
- HDAC1 (132231369): histone deacetylase 1/2 [K06067; EC 3.5.1.98]
- HDAC2 (132236977): histone deacetylase 1/2 [K06067; EC 3.5.1.98]
- 132241130: histone deacetylase 1/2 [K06067; EC 3.5.1.98]
- 132224048: 26S proteasome regulatory subunit N13 [K06691]
- ADRM1 (132239168): proteasomal ubiquitin receptor ADRM1 isoform X1 [K06691]
- PSMD9 (132222285): 26S proteasome non-ATPase regulatory subunit 9 [K06693]
- PPARGC1A (132220784): alpha peroxisome proliferator-activated receptor gamma coactivator 1-alpha [K07202]
- MTOR (132231688): serine/threonine-protein kinase mTOR [K07203; EC 2.7.11.1]
- TUBAL3 (132215246): (RefSeq) tubulin alpha chain-like 3 isoform X1 [K07374]
- 132221234: tubulin alpha-1B chain-like [K07374]
- 132221939: tubulin alpha-3 chain isoform X1 [K07374]
- 132222152: tubulin alpha-3 chain [K07374]
- TUBA1B (132227542): (RefSeq) tubulin alpha-1B chain [K07374]
- 132227545: tubulin alpha-1A chain [K07374]
- 132227546: tubulin alpha-1C chain [K07374]
- PEX26 (132228220): tubulin alpha-8 chain isoform X1 [K07374]
- TUBA4A (132238258): (RefSeq) tubulin alpha-4A chain [K07374]
- 132238261: tubulin alpha-1D chain [K07374]
- 132242946: tubulin alpha-1C chain-like [K07374]
- TUBB4B (132212600): tubulin beta [K07375]
- TUBB3 (132216290): tubulin beta [K07375]
- 132230668: tubulin beta [K07375]
- 132230669: tubulin beta [K07375]
- TUBB4A (132235116): tubulin beta [K07375]
- TUBB (132237534): tubulin beta [K07375]
- TUBB1 (132239189): tubulin beta [K07375]
- TUBB6 (132239800): tubulin beta [K07375]
- ULK2 (132217941): serine/threonine-protein kinase ULK2 [K08269; EC 2.7.11.1]
- 132222019: autophagy-related protein 13 [K08331]
- ATG13 (132241206): autophagy-related protein 13 [K08331]
- PIK3R4 (132215570): phosphoinositide-3-kinase, regulatory subunit 4 [K08333; EC 2.7.11.1]
- 132222384: beclin-2-like [K08334]
- PPARG (132215431): peroxisome proliferator-activated receptor gamma isoform X1 [K08530]
- CYCS (132243042): cytochrome c [K08738]
- UCP1 (132235511): solute carrier family 25 (mitochondrial uncoupling protein), member 7 [K08769]
- ERN1 (132219308): serine/threonine-protein kinase/endoribonuclease IRE1 [K08852; EC 2.7.11.1, 3.1.26.-]
- CREB5 (132243073): cyclic AMP-responsive element-binding protein 5 [K09047]
- CREB3 (132212132): cyclic AMP-responsive element-binding protein 3 [K09048]
- CREB3L4 (132220968): cyclic AMP-responsive element-binding protein 3 [K09048]
- CREB3L3 (132235181): cyclic AMP-responsive element-binding protein 3 [K09048]
- CREB3L1 (132241220): cyclic AMP-responsive element-binding protein 3 [K09048]
- CREB3L2 (132242806): cyclic AMP-responsive element-binding protein 3 [K09048]
- REST (132218684): RE1-silencing transcription factor [K09222]
- PPIF (132214788): peptidyl-prolyl isomerase F (cyclophilin D) [K09565; EC 5.2.1.8]
- BBC3 (132216674): Bcl-2-binding component 3 [K10132]
- KIF5A (132227815): kinesin family member 5 (plus-end-directed kinesin ATPase) [K10396; EC 5.6.1.3]
- KIF5C (132238652): kinesin family member 5 (plus-end-directed kinesin ATPase) [K10396; EC 5.6.1.3]
- KIF5B (132243053): kinesin family member 5 (plus-end-directed kinesin ATPase) [K10396; EC 5.6.1.3]
- KLC3 (132216736): (RefSeq) kinesin light chain 3 isoform X1 [K10407]
- KLC1 (132228633): (RefSeq) kinesin light chain 1 isoform X1 [K10407]
- KLC4 (132237305): (RefSeq) kinesin light chain 4 isoform X1 [K10407]
- KLC2 (132241380): (RefSeq) kinesin light chain 2 isoform X1 [K10407]
- DNAH6 (132213148): dynein axonemal heavy chain [K10408]
- DNAH12 (132215262): dynein axonemal heavy chain [K10408]
- DNAH1 (132215321): dynein axonemal heavy chain [K10408]
- DNAH9 (132217996): dynein axonemal heavy chain [K10408]
- DNAH2 (132218055): dynein axonemal heavy chain [K10408]
- DNAH17 (132219169): dynein axonemal heavy chain [K10408]
- DNAH10 (132222267): dynein axonemal heavy chain [K10408]
- DNAH14 (132222642): dynein axonemal heavy chain [K10408]
- DNAH3 (132232634): dynein axonemal heavy chain [K10408]
- DNAH5 (132233682): dynein axonemal heavy chain [K10408]
- DNAH8 (132236564): dynein axonemal heavy chain [K10408]
- DNAH7 (132238069): dynein axonemal heavy chain [K10408]
- DNAH11 (132243024): dynein axonemal heavy chain [K10408]
- DNAI1 (132211698): dynein axonemal intermediate chain 1 [K10409]
- DNAL1 (132231690): dynein axonemal light chain 1 [K10411]
- DNAL4 (132226955): dynein axonemal light chain 4 [K10412]
- DCTN2 (132227811): dynactin 2 [K10424]
- DCTN3 (132212089): dynactin 3 [K10425]
- DCTN4 (132235855): dynactin 4 [K10426]
- DCTN5 (132232666): dynactin 5 [K10427]
- 132232917: dynactin 5 [K10427]
- DCTN6 (132228672): dynactin 6 [K10428]
- SEM1 (132242967): 26S proteasome complex subunit SEM1 isoform X1 [K10881]
- DNAI2 (132217883): dynein axonemal intermediate chain 2 [K11143]
- NDUFB11 (132223952): NADH dehydrogenase (ubiquinone) 1 beta subcomplex subunit 11 [K11351]
- 132212779: NADH dehydrogenase [ubiquinone] 1 alpha subcomplex subunit 12-like [K11352]
- 132224077: NADH dehydrogenase [ubiquinone] 1 alpha subcomplex subunit 12 [K11352]
- NDUFA13 (132234766): NADH dehydrogenase (ubiquinone) 1 alpha subcomplex subunit 13 [K11353]
- SIN3A (132211800): paired amphipathic helix protein Sin3a [K11644]
- AP2A1 (132216181): AP-2 complex subunit alpha [K11824]
- AP2A2 (132241789): AP-2 complex subunit alpha [K11824]
- AP2B1 (132218790): AP-2 complex subunit beta-1 [K11825]
- 132230694: AP-2 complex subunit beta-1 [K11825]
- AP2M1 (132230170): AP-2 complex subunit mu-1 [K11826]
- AP2S1 (132216679): AP-2 complex subunit sigma-1 [K11827]
- DLG4 (132218093): discs large protein 4 [K11828]
- RCOR1 (132228829): REST corepressor 1 [K11829]
- TFAM (132214949): transcription factor A, mitochondrial [K11830]
- 132236720: nuclear respiratory factor 1 [K11831]
- NRF1 (132242748): nuclear respiratory factor 1 [K11831]
- 132230769: voltage-dependent anion-selective channel protein 2-like [K15040]
- VDAC3 (132228602): voltage-dependent anion channel protein 3 [K15041]
- ACTR1B (132213042): centractin [K16575]
- ACTR1A (132214283): centractin [K16575]
- ACTR10 (132233799): actin-related protein 10 [K16576]
- RB1CC1 (132219979): RB1-inducible coiled-coil protein 1 [K17589]
- ATG14 (132234343): beclin 1-associated autophagy-related key regulator [K17889]
- ATG2B (132229342): autophagy-related protein 2 [K17906]
- ATG2A (132241451): autophagy-related protein 2 [K17906]
- WIPI1 (132218621): autophagy-related protein 18 [K17908]
- WIPI2 (132236034): autophagy-related protein 18 [K17908]
- AMBRA1 (132241211): activating molecule in BECN1-regulated autophagy protein 1 [K17985]
- NRBF2 (132214928): nuclear receptor-binding factor 2 [K21246]
- ULK1 (132222052): serine/threonine-protein kinase ULK1 [K21357; EC 2.7.11.1]
